MapMan bin: Chromatin organisation > DNA methylation > RNA-independent DNA methylation > ASI1-AIPP1-EDM2 chromatin silencing regulator complex > component ASI1/IBM2
Species: Dioscorea dumetorum
Database: MapMan bin assignment (PLAZA 5.0)
Identifier: 12.5.2.5.1
Parent bin: Chromatin organisation > DNA methylation > RNA-independent DNA methylation > ASI1-AIPP1-EDM2 chromatin silencing regulator complex

Genes assigned to this bin (1):
- DDU613G0575
